Pathway: Homologous recombination - Proteus mirabilis BB2000
KEGG pathway pmib03440
Organism: Proteus mirabilis BB2000 (Prokaryotes > Bacteria > Enterobacteria > Proteus)
Projected from a reference pathway through KEGG orthologs, so not all of it need apply to this organism.
Class: Genetic Information Processing > Replication and repair

Homologous recombination (HR) is essential for the accurate repair of DNA double-strand breaks (DSBs), potentially lethal lesions. HR takes place in the late S-G2 phase of the cell cycle and involves the generation of a single-stranded region of DNA, followed by strand invasion, formation of a Holliday junction, DNA synthesis using the intact strand as a template, branch migration and resolution. It is investigated that RecA/Rad51 family proteins play a central role. The breast cancer susceptibility protein Brca2 and the RecQ helicase BLM (Bloom syndrome mutated) are tumor suppressors that maintain genome integrity, at least in part, through HR.

## Genes
recJ (BB2000_2083): single-stranded-DNA-specific exonuclease [K07462; EC 3.1.-.-]
ssb (BB2000_2749): single-strand binding protein [K03111]
recF (BB2000_3148): recombination protein F [K03629]
recO (BB2000_2003): DNA repair protein [K03584]
recR (BB2000_0305): recombination protein RecR [K06187]
recA (BB2000_0506): protein RecA (recombinase A) [K03553]
polA (BB2000_2835): DNA polymerase I [K02335; EC 2.7.7.7]
ruvA (BB2000_1154): Holliday junction DNA helicase RuvA [K03550]
ruvB (BB2000_1155): Holliday junction DNA helicase RuvB [K03551; EC 5.6.2.4]
ruvC (BB2000_1153): Holliday junction resolvase [K01159; EC 3.1.21.10]
recG (BB2000_2882): ATP-dependent DNA helicase RecG [K03655; EC 5.6.2.4]
recB (BB2000_2450): exonuclease V subunit beta [K03582; EC 3.1.11.5]
recC (BB2000_2452): exonuclease V subunit gamma [K03583; EC 3.1.11.5]
recD (BB2000_2449): exonuclease V subunit alpha [K03581; EC 3.1.11.5]
dnaE (BB2000_2407): DNA polymerase III subunit alpha [K02337; EC 2.7.7.7]
dnaN (BB2000_3147): DNA polymerase III subunit beta [K02338; EC 2.7.7.7]
dnaX (BB2000_0303): DNA polymerase III Tau subunit (contains DNA polymerase III Gamma subunit) [K02343; EC 2.7.7.7]
holA (BB2000_0576): DNA polymerase III subunit delta [K02340; EC 2.7.7.7]
holB (BB2000_0985): DNA polymerase III, delta' subunit [K02341; EC 2.7.7.7]
dnaQ (BB2000_0378): DNA polymerase III subunit epsilon [K02342; EC 2.7.7.7]
holE2 (BB2000_1692): DNA polymerase III, theta subunit [K02345; EC 2.7.7.7]
holC (BB2000_3502): DNA polymerase III subunit chi [K02339; EC 2.7.7.7]
holD (BB2000_2562): DNA polymerase III subunit psi [K02344; EC 2.7.7.7]
priA (BB2000_3238): primosome assembly protein PriA [K04066; EC 5.6.2.4]
priB (BB2000_3414): primosomal replication protein N [K02686]
priC (BB2000_0300): primosomal replication protein N [K04067]
BB2000_1619: hypothetical protein [K02317]
